Organism: Eragrostis curvula
Source: MapMan bin assignment (PLAZA 5.0)

Genes assigned to this bin (2):
- EJB05_30515
- EJB05_30493

MapMan bin: Protein translocation > nucleus > nucleocytoplasmic transport > cargo receptor activities > transport karyopherin (XPO5)
Identifier: 23.5.1.2.13
Parent bin: Protein translocation > nucleus > nucleocytoplasmic transport > cargo receptor activities
